EMBL GEMs Desulforegula conservatrix Mb1Pa: Butanoate metabolism
Organism: Desulforegula conservatrix Mb1Pa
6 reactions and 4 genes.
The model file names no subsystems; reactions are grouped by the subsystem or pathway that their identifiers have in BiGG, VMH, KEGG or MetaCyc, so a group may be only a fragment of its pathway.

1. 4-hydroxybutanoyl-CoA dehydratase (4HBCOAH)
   4-Hydroxybutanoyl-CoA → H2O + Vinylacetyl-CoA  (cytosol)
   Genes: WP_027358078.1

2. Acetoin dehydrogenase (ACTD), EC 1.1.1.303
   NAD+ + R Acetoin → H+ + NADH + Diacetyl  (cytosol)
   Genes: WP_027358521.1

3. Acetoin dehydrogenase (ACTDa)
   NADP+ + R Acetoin → H+ + NADPH + Diacetyl  (cytosol)
   Genes: WP_027358521.1

4. Butyrate kinase (BUTKr), EC 2.7.2.7
   ATP + Butyrate (n-C4:0) → ADP + Butanoyl phosphate  (cytosol)
   Genes: WP_027358590.1

5. Phosphate butyryltransferase (PBUTT), EC 2.3.1.19
   Butanoyl-CoA + Phosphate ⇌ CoA + Butanoyl phosphate  (cytosol)

6. HCO3 equilibration reaction (HCO3E), EC 4.2.1.1
   CO2 + H2O ⇌ H+ + Bicarbonate  (cytosol)
   Genes: WP_027360334.1 (can also be spontaneous)

Genes: WP_027358078.1, WP_027358521.1, WP_027358590.1, WP_027360334.1